AGORA2 Lactobacillus oris PB013 T2 3: Ubiquinone and other terpenoid-quinone biosynthesis
Organism: Lactobacillus oris PB013 T2 3
17 reactions and 8 genes.
Reactions are grouped by the subsystem they have in other AGORA2 strains.

1. Hydroxybenzoate octaprenyltransferase, EC 2.5.1.39
   4-hydroxybenzoate + all-trans-Octaprenyl diphosphate => 3-Octaprenyl-4-hydroxybenzoate + Diphosphate  (cytoplasm)

2. Octaprenyl-hydroxybenzoate decarboxylase, EC 4.1.1.-
   3-Octaprenyl-4-hydroxybenzoate + H+ => 2-Octaprenylphenol + CO2  (cytoplasm)
   Genes: WP_003714161.1

3. 2-Octaprenylphenol hydroxylase (anaerobic)
   2-Octaprenylphenol + 2 ATP + 3 H2O + NAD+ => 2-Octaprenyl-6-hydroxyphenol + 2 ADP + 3 H+ + NADH + 2 phosphate  (cytoplasm)

4. 2-octaprenyl-6-hydroxyphenol methylase, EC 2.1.1.222, 2.1.1.64
   2-Octaprenyl-6-hydroxyphenol + S-Adenosyl-L-methionine => 2-Octaprenyl-6-methoxyphenol + S-Adenosyl-L-homocysteine + H+  (cytoplasm)

5. 2-octaprenyl-6-methoxyphenol hydroxylase (anaerobic), EC 1.14.13.-
   2-Octaprenyl-6-methoxyphenol + 2 ATP + 3 H2O + NAD+ => 2-Octaprenyl-6-methoxy-1,4-benzoquinol + 2 ADP + 3 H+ + NADH + 2 phosphate  (cytoplasm)

6. 2-Octaprenyl-6-methoxy-benzoquinol methylase, EC 2.1.1.201
   2-Octaprenyl-6-methoxy-1,4-benzoquinol + S-Adenosyl-L-methionine => 2-Octaprenyl-3-methyl-6-methoxy- 1,4-benzoquinol + S-Adenosyl-L-homocysteine + H+  (cytoplasm)

7. 2-Octaprenyl-3-methyl-6-methoxy-1,4-benzoquinol hydroxylase (anaerobic), EC 1.14.13.-
   2-Octaprenyl-3-methyl-6-methoxy- 1,4-benzoquinol + 2 ATP + 3 H2O + NAD+ => 2-Octaprenyl-3-methyl-5-hydroxy-6-methoxy-1,4-benzoquinol + 2 ADP + 3 H+ + NADH + 2 phosphate  (cytoplasm)

8. 3-Dimethylubiquinonol 3-methyltransferase, EC 2.1.1.64
   2-Octaprenyl-3-methyl-5-hydroxy-6-methoxy-1,4-benzoquinol + S-Adenosyl-L-methionine => S-Adenosyl-L-homocysteine + H+ + Ubiquinol-8  (cytoplasm)

9. S-adenosylmethione:2-demthylmenaquinone methyltransferase (menaquinone 7), reversed, EC 2.1.1.163
   S-Adenosyl-L-homocysteine + H+ + Menaquinone 7 => 2-Demethylmenaquinone 7 + S-Adenosyl-L-methionine  (cytoplasm)

10. 1,4-dihydroxy-2-naphthoate polyprenyltransferase, EC 2.5.1.74
   2-Demethylmenaquinone 7 + CO2 + NADH + Diphosphate => 1,4-Dihydroxy-2-naphthoate + all-trans-Heptaprenyl diphosphate + NAD+  (cytoplasm)

11. 1,4-dihydroxy-2-naphthoate octaprenyltransferase
   1,4-Dihydroxy-2-naphthoate + all-trans-Octaprenyl diphosphate => 2-Demethylmenaquinone 8 + CO2 + H+ + Diphosphate  (cytoplasm)
   Genes: 908339.3.1101.peg

12. S-adenosylmethione:2-demthylmenaquinone methyltransferase (menaquinone 8)
   2-Demethylmenaquinone 8 + S-Adenosyl-L-methionine <=> S-Adenosyl-L-homocysteine + H+ + Menaquinone 8  (cytoplasm)
   Genes: 908339.3.1136.peg

13. S-adenosylmethione:2-demthylmenaquinole methyltransferase (menaquinone 8), EC 2.1.1.163
   2-Demethylmenaquinol 8 + S-Adenosyl-L-methionine => S-Adenosyl-L-homocysteine + H+ + Menaquinol 8  (cytoplasm)

14. o-succinylbenzoate-CoA ligase, EC 6.2.1.26
   ATP + CoA + o-Succinylbenzoate => AMP + Diphosphate + O-Succinylbenzoyl-CoA  (cytoplasm)
   Genes: 908339.3.1069.peg

15. 1,4-dihydroxy-2-naphthoyl-CoA synthase
   H+ + O-Succinylbenzoyl-CoA => 1,4-Dihydroxy-2-naphthoyl-CoA + H2O  (cytoplasm)
   Genes: HMPREF9265_RS05450

16. 1,4-dihydroxy-2-naphthoyl-CoA hydrolase
   1,4-Dihydroxy-2-naphthoyl-CoA + H2O => CoA + 1,4-Dihydroxy-2-naphthoate + H+  (cytoplasm)
   Genes: 908339.3.1045.peg or 908339.3.1067.peg

17. naphthoate synthase, EC 4.1.3.36
   O-Succinylbenzoyl-CoA => CoA + 1,4-Dihydroxy-2-naphthoate  (cytoplasm)
   Genes: 908339.3.1068.peg